Chlamydomonas reinhardtii: enzymatic reactions outside pathways, EC 5.3

Source: ChlamyCyc

Reactions:
- a 3-oxo-δ5-steroid <=> a 3-oxo-Δ4-steroid (EC 5.3.3.1; STEROID-DELTA-ISOMERASE-RXN)
   enzyme: Steroid Delta-isomerase, encoded by Cre02.g088500; evidence: computational
- prostaglandin-H2 => thromboxane A2 (EC 5.3.99.5; THROMBOXANE-A-SYNTHASE-RXN)
   enzyme: thromboxane-A synthase, encoded by Cre07.g340850, Cre14.g626400, Cre16.g648200, Cre09.g397031; evidence: computational
- 3-phenyl-2-oxopropanoate <=> enol-phenylpyruvate (EC 5.3.2.1; PHENYLPYRUVATE-TAUTOMERASE-RXN; spontaneous)
   enzyme: phenylpyruvate tautomerase, encoded by Cre17.g700100; evidence: computational
- violaxanthin => trans-neoxanthin (EC 5.3.99.9; RXN1F-155)
   enzyme: neoxanthin synthase, encoded by Cre03.g207000, Cre12.g542150, Cre06.g255300; evidence: computational
- S-methyl-5-thio-α-D-ribose 1-phosphate => 5-(methylsulfanyl)-ribulose 1-phosphate (EC 5.3.1.23; 5.3.1.23-RXN)
   enzyme: 5-methylthioribose-1-phosphate isomerase, encoded by Cre16.g673550; evidence: computational
- prostaglandin-H2 => prostaglandin E2 (EC 5.3.99.3; PROSTAGLANDIN-E-SYNTHASE-RXN)
   enzyme: prostaglandin E synthase, encoded by TEF18 (CHLREDRAFT_142756); evidence: curator inference, PMID 19409111
   enzyme: prostaglandin E synthase, encoded by Cre07.g319100; evidence: computational
- prostaglandin-H2 <=> prostaglandin D2 (EC 5.3.99.2; PROSTAGLANDIN-D-SYNTHASE-RXN)
   enzyme: prostaglandin D synthase, encoded by Cre16.g670973, Cre16.g682725, Cre16.g688550; evidence: computational
- vinylacetyl-CoA => crotonyl-CoA (EC 5.3.3.3; VINYLACETYL-COA-DELTA-ISOMERASE-RXN)
   enzyme: vinylacetyl-CoA Δ-isomerase, encoded by Cre07.g347100, Cre16.g677450; evidence: computational
- (5S,6S)-6-amino-5-hydroxycyclohexa-1,3-diene-1-carboxylate => (1R,6S)-6-amino-5-oxocyclohex-2-ene-1-carboxylate (EC 5.3.3.17; RXN-9031)
   enzyme: trans-2,3-dihydro-3-hydroxy-anthranilate isomerase, encoded by Cre06.g278261; evidence: computational
- lathosterol <=> zymostenol (EC 5.3.3.5; RXN66-25)
   enzyme: Δ7-cholestenol Δ7-Δ8-isomerase, encoded by Cre12.g557900; evidence: computational
